L-lysine biosynthesis via AAA pathway in Flavobacterium johnsoniae

Class: Amino-acid biosynthesis. Proteins placed by automatic annotation (unreviewed entries).

Sub-pathway: L-lysine from L-alpha-aminoadipate (fungal route)
Step 3 of 3: saccharopine dehydrogenase (NAD(+), L-lysine-forming) (EC 1.5.1.7). Genes: BKM63_23215 (A0A1J7BME2)
  L-saccharopine + NAD(+) + H2O = L-lysine + 2-oxoglutarate + NADH + H(+) [RHEA:12440]
